One subsystem of EMBL GEMs Desulfurispora thermophila DSM 16022, a genome-scale metabolic model of Desulfurispora thermophila DSM 16022: 83 reactions and 36 genes.
The model file names no subsystems; reactions are grouped by the subsystem or pathway that their identifiers have in BiGG, VMH, KEGG or MetaCyc, so a group may be only a fragment of its pathway.

1. Adenine deaminase, EC 3.5.4.2
   Adenine + H+ + H2O → Hypoxanthine + Ammonium  (cytosol)
   Genes: WP_018086696.1

2. Hypoxanthine phosphoribosyltransferase (Hypoxanthine), EC 2.4.2.8
   Hypoxanthine + 5-Phospho-alpha-D-ribose 1-diphosphate → IMP + Diphosphate  (cytosol)
   Genes: WP_018084778.1

3. 5'-nucleotidase (IMP), EC 3.1.3.5
   H2O + IMP → Inosine + Phosphate  (cytosol)
   Genes: WP_018084996.1

4. Purine-nucleoside phosphorylase (Inosine), EC 2.4.2.15
   Inosine + Phosphate ⇌ Hypoxanthine + Alpha-D-Ribose 1-phosphate  (cytosol)

5. Purine-nucleoside phosphorylase (Deoxyinosine), EC 2.4.2.4
   Deoxyinosine + Phosphate ⇌ 2-Deoxy-D-ribose 1-phosphate + Hypoxanthine  (cytosol)

6. Deoxyuridine phosphorylase, EC 2.4.2.4
   Deoxyuridine + Phosphate ⇌ 2-Deoxy-D-ribose 1-phosphate + Uracil  (cytosol)
   Genes: WP_018085128.1

7. Purine-nucleoside phosphorylase (Deoxyguanosine), EC 2.4.2.4
   Deoxyguanosine + Phosphate ⇌ 2-Deoxy-D-ribose 1-phosphate + Guanine  (cytosol)

8. Thymidine phosphorylase, EC 2.4.2.4
   Phosphate + Thymidine ⇌ 2-Deoxy-D-ribose 1-phosphate + Thymine  (cytosol)
   Genes: WP_018085128.1

9. Guanine phosphoribosyltransferase, EC 2.4.2.8
   Guanine + 5-Phospho-alpha-D-ribose 1-diphosphate → GMP + Diphosphate  (cytosol)
   Genes: WP_018084778.1

10. Guanylate kinase (GMP:ATP), EC 2.7.4.8
   ATP + GMP ⇌ ADP + GDP  (cytosol)
   Genes: WP_018084930.1

11. 5'-nucleotidase (GMP), EC 3.1.3.5
   GMP + H2O → Guanosine + Phosphate  (cytosol)
   Genes: WP_018084996.1

12. Purine-nucleoside phosphorylase (Guanosine), EC 2.4.2.15
   Guanosine + Phosphate ⇌ Guanine + Alpha-D-Ribose 1-phosphate  (cytosol)

13. Purine-nucleoside phosphorylase (Xanthosine), EC 2.4.2.1
   Phosphate + Xanthosine ⇌ Alpha-D-Ribose 1-phosphate + Xanthine  (cytosol)

14. Pyrimidine-nucleoside phosphorylase (uracil), EC 2.4.2.3
   Phosphate + Uridine ⇌ Alpha-D-Ribose 1-phosphate + Uracil  (cytosol)
   Genes: WP_018085128.1

15. Uracil phosphoribosyltransferase, EC 2.4.2.9
   5-Phospho-alpha-D-ribose 1-diphosphate + Uracil → Diphosphate + UMP  (cytosol)
   Genes: WP_018084585.1 or WP_033376814.1

16. 5'-nucleotidase (UMP), EC 3.1.3.5
   H2O + UMP → Phosphate + Uridine  (cytosol)
   Genes: WP_018084996.1 or WP_018086294.1

17. Uridine kinase  ATPUridine, EC 2.7.1.48
   ATP + Uridine → ADP + H+ + UMP  (cytosol)
   Genes: WP_018086553.1

18. UMP kinase, EC 2.7.4.4
   ATP + UMP ⇌ ADP + UDP  (cytosol)
   Genes: WP_018084368.1 or WP_018085166.1

19. Uridine kinase (GTP:Uridine), EC 2.7.1.48
   GTP + Uridine → GDP + H+ + UMP  (cytosol)
   Genes: WP_018086553.1

20. Xanthine phosphoribosyltransferase, EC 2.4.2.8
   5-Phospho-alpha-D-ribose 1-diphosphate + Xanthine → Diphosphate + Xanthosine 5'-phosphate  (cytosol)
   Genes: WP_018086600.1

21. 5'-nucleotidase (XMP), EC 3.1.3.5
   H2O + Xanthosine 5'-phosphate → Phosphate + Xanthosine  (cytosol)
   Genes: WP_018084996.1

22. Adenylate kinase, EC 2.7.4.3
   AMP + ATP ⇌ 2 ADP  (cytosol)
   Genes: WP_018084984.1

23. Adentylate kinase (GTP), EC 2.7.4.4
   AMP + GTP ⇌ ADP + GDP  (cytosol)
   Genes: WP_018084984.1

24. Ap4A synthetase, EC 2.7.7
   2 ATP + H+ → P1,P4-Bis(5'-adenosyl) tetraphosphate + Diphosphate  (cytosol)
   Genes: WP_018085463.1

25. Ap4A hydrolase, EC 3.6.1.41
   P1,P4-Bis(5'-adenosyl) tetraphosphate + H2O → 2 ADP + 2 H+  (cytosol)

26. ATP amine hydrolysis (spontaneous), EC 3.5.4.18
   ATP + H+ + H2O → ITP + Ammonium  (cytosol)
   Genes: none (spontaneous)

27. Adentylate kinase (ITP)
   AMP + ITP ⇌ ADP + IDP  (cytosol)
   Genes: WP_018084984.1

28. Nucleoside-triphosphatase (ITP), EC 3.6.1.5
   H2O + ITP → H+ + IDP + Phosphate  (cytosol)
   Genes: WP_026176967.1

29. Nucleoside triphosphate pyrophosphorylase (itp), EC 3.6.1.8
   H2O + ITP → H+ + IMP + Diphosphate  (cytosol)
   Genes: WP_018085206.1

30. Cytosine deaminase, EC 3.5.4.1
   Cytosine + H+ + H2O → Ammonium + Uracil  (cytosol)
   Genes: WP_083906081.1

31. Cytidylate kinase (CMP), EC 2.7.4.25
   ATP + CMP ⇌ ADP + CDP  (cytosol)
   Genes: WP_018085166.1

32. Nucleoside-diphosphate kinase (ATP:CDP), EC 2.7.4.6
   ATP + CDP ⇌ ADP + CTP  (cytosol)
   Genes: WP_018085220.1

33. Nucleoside-triphosphatase (CTP), EC 3.6.1.5
   CTP + H2O → CDP + H+ + Phosphate  (cytosol)
   Genes: WP_026176967.1

34. Ribonucleoside-diphosphate reductase (CDP), EC 1.17.4.1
   CDP + Reduced thioredoxin → DCDP + H2O + Oxidized thioredoxin  (cytosol)
   Genes: WP_018085660.1

35. Cytidylate kinase (dCMP), EC 2.7.4.25
   ATP + DCMP ⇌ ADP + DCDP  (cytosol)
   Genes: WP_018085166.1

36. Nucleoside-diphosphate kinase (ATP:dCDP), EC 2.7.4.6
   ATP + DCDP ⇌ ADP + DCTP  (cytosol)
   Genes: WP_018085220.1

37. Nucleoside triphosphate pyrophosphorylase (dctp), EC 3.6.1.65
   DCTP + H2O → DCMP + H+ + Diphosphate  (cytosol)
   Genes: WP_018085206.1 or WP_018086512.1

38. 5'-nucleotidase (dCMP), EC 3.1.3.89
   DCMP + H2O → Deoxycytidine + Phosphate  (cytosol)
   Genes: WP_018084996.1

39. Deoxycytidine deaminase, EC 3.5.4.5
   Deoxycytidine + H+ + H2O → Deoxyuridine + Ammonium  (cytosol)
   Genes: WP_026176926.1

40. Nucleoside triphosphate pyrophosphorylase (ctp), EC 3.6.1.8
   CTP + H2O → CMP + H+ + Diphosphate  (cytosol)
   Genes: WP_018085206.1 or WP_018086512.1

41. Ribonucleoside triphosphate reductase  CTP, EC 1.17.4.2
   CTP + Reduced thioredoxin → DCTP + H2O + Oxidized thioredoxin  (cytosol)
   Genes: WP_018085534.1

42. Diguanylate cyclase
   2 GTP → 2 Diphosphate + Cyclic diguanosine monophosphate  (cytosol)
   Genes: WP_018084702.1 or WP_018085291.1 or WP_018085393.1 or WP_018086005.1 or WP_018086006.1 or WP_018086109.1 or WP_083906094.1

43. GTP amine hydrolysis (spontaneous)
   GTP + H+ + H2O → Ammonium + XTP  (cytosol)
   Genes: none (spontaneous)

44. Nucleoside triphosphate pyrophosphorylase (xtp), EC 3.6.1.66
   H2O + XTP → H+ + Diphosphate + Xanthosine 5'-phosphate  (cytosol)
   Genes: WP_018086810.1

45. Linear diguanylate phosphodiesterase
   H2O + 5-Phosphoguanylyl(3->5)guanosine → 2 GMP + H+  (cytosol)

46. Nucleoside-diphosphate kinase (ATP:GDP), EC 2.7.4.6
   ATP + GDP ⇌ ADP + GTP  (cytosol)
   Genes: WP_018085220.1

47. Nucleoside-diphosphate kinase (ATP:UDP), EC 2.7.4.6
   ATP + UDP ⇌ ADP + UTP  (cytosol)
   Genes: WP_018085220.1

48. Nucleoside triphosphate pyrophosphorylase (utp), EC 3.6.1.8
   H2O + UTP → H+ + Diphosphate + UMP  (cytosol)
   Genes: WP_018085206.1

49. Ribonucleoside triphosphate reductase  UTP, EC 1.17.4.2
   Reduced thioredoxin + UTP → DUTP + H2O + Oxidized thioredoxin  (cytosol)
   Genes: WP_018085534.1

50. Nucleoside-diphosphate kinase (ATP:dUDP), EC 2.7.4.6
   ATP + DUDP ⇌ ADP + DUTP  (cytosol)
   Genes: WP_018085220.1

51. Nicotinate-nucleotide adenylyltransferase, EC 2.7.7.18
   ATP + H+ + Nicotinate D-ribonucleotide ⇌ Deamino-NAD+ + Diphosphate  (cytosol)
   Genes: WP_018085561.1

52. 5'-nucleotidase (dUMP), EC 3.1.3.89
   DUMP + H2O → Deoxyuridine + Phosphate  (cytosol)
   Genes: WP_018084996.1 or WP_018086294.1

53. 5'-nucleotidase (CMP), EC 3.1.3.91
   CMP + H2O → Cytidine + Phosphate  (cytosol)
   Genes: WP_018084996.1

54. Cytidine deaminase, EC 3.5.4.5
   Cytidine + H+ + H2O → Ammonium + Uridine  (cytosol)
   Genes: WP_026176926.1

55. Cytidine kinase (GTP), EC 2.7.1.48
   Cytidine + GTP → CMP + GDP + H+  (cytosol)
   Genes: WP_018086553.1

56. 5'-nucleotidase (AMP), EC 3.1.3.5
   AMP + H2O → Adenosine + Phosphate  (cytosol)
   Genes: WP_018084996.1

57. Adenosine kinase, EC 2.7.1.74
   Adenosine + ATP → ADP + AMP + H+  (cytosol)
   Genes: WP_018084984.1

58. Nucleoside-triphosphatase (GTP), EC 3.6.5.6
   GTP + H2O → GDP + H+ + Phosphate  (cytosol)
   Genes: WP_026176967.1

59. Nucleoside triphosphate pyrophosphorylase (gtp), EC 3.6.1.8
   GTP + H2O → GMP + H+ + Diphosphate  (cytosol)
   Genes: WP_018085206.1

60. Nucleoside triphosphate pyrophosphorylase (atp), EC 3.6.1.8
   ATP + H2O → AMP + H+ + Diphosphate  (cytosol)
   Genes: WP_018085206.1

61. Ribonucleoside-diphosphate reductase (ADP), EC 1.17.4.1
   ADP + Reduced thioredoxin → DADP + H2O + Oxidized thioredoxin  (cytosol)
   Genes: WP_018085660.1

62. Deoxyadenylate kinase, EC 2.7.4.3
   ATP + DAMP ⇌ ADP + DADP  (cytosol)
   Genes: WP_018084984.1 or WP_018085145.1

63. Nucleoside-diphosphate kinase (ATP:dADP), EC 2.7.4.6
   ATP + DADP ⇌ ADP + DATP  (cytosol)
   Genes: WP_018085220.1

64. DATP amine hydrolysis (spontaneous)
   DATP + H+ + H2O → DITP + Ammonium  (cytosol)
   Genes: none (spontaneous)

65. Nucleoside triphosphate pyrophosphorylase (ditp), EC 3.6.1.66
   DITP + H2O → DIMP + H+ + Diphosphate  (cytosol)
   Genes: WP_018085206.1 or WP_018086810.1

66. 5'-nucleotidase (dIMP)
   DIMP + H2O → Deoxyinosine + Phosphate  (cytosol)

67. Nucleoside triphosphate pyrophosphorylase (datp), EC 3.6.1.19
   DATP + H2O → DAMP + H+ + Diphosphate  (cytosol)
   Genes: WP_018085206.1

68. 5'-nucleotidase (dAMP), EC 3.1.3.89
   DAMP + H2O → Deoxyadenosine + Phosphate  (cytosol)
   Genes: WP_018084996.1

69. Ribonucleoside-diphosphate reductase (GDP), EC 1.17.4.1
   GDP + Reduced thioredoxin → DGDP + H2O + Oxidized thioredoxin  (cytosol)
   Genes: WP_018085660.1

70. Deoxyguanylate kinase (dGMP:ATP), EC 2.7.4.8
   ATP + DGMP ⇌ ADP + DGDP  (cytosol)
   Genes: WP_018084930.1

71. Nucleoside-diphosphate kinase (ATP:dGDP), EC 2.7.4.6
   ATP + DGDP ⇌ ADP + DGTP  (cytosol)
   Genes: WP_018085220.1

72. Nucleoside triphosphate pyrophosphorylase (dgtp), EC 3.6.1.19
   DGTP + H2O → DGMP + H+ + Diphosphate  (cytosol)
   Genes: WP_018085206.1

73. 5'-nucleotidase (dGMP), EC 3.1.3.89
   DGMP + H2O → Deoxyguanosine + Phosphate  (cytosol)
   Genes: WP_018084996.1

74. Nucleoside triphosphate tripolyhydrolase, EC 3.1.5.1
   DGTP + H2O → Deoxyguanosine + Inorganic triphosphate  (cytosol)
   Genes: WP_018086633.1

75. Ribonucleoside-diphosphate reductase (UDP), EC 1.17.4.1
   Reduced thioredoxin + UDP → DUDP + H2O + Oxidized thioredoxin  (cytosol)
   Genes: WP_018085660.1

76. Uridylate kinase (dUMP), EC 2.7.4.9
   ATP + DUMP ⇌ ADP + DUDP  (cytosol)
   Genes: WP_018084368.1 or WP_018085166.1

77. Ribonucleoside triphosphate reductase  ATP, EC 1.17.4.2
   ATP + Reduced thioredoxin → DATP + H2O + Oxidized thioredoxin  (cytosol)
   Genes: WP_018085534.1

78. Ribonucleoside triphosphate reductase  GTP, EC 1.17.4.2
   GTP + Reduced thioredoxin → DGTP + H2O + Oxidized thioredoxin  (cytosol)
   Genes: WP_018085534.1

79. Thymidylate synthase, EC 2.1.1.45
   DUMP + 5,10-Methylenetetrahydrofolate → 7,8-Dihydrofolate + DTMP  (cytosol)
   Genes: WP_018084421.1 or WP_018085761.1

80. DTMP kinase, EC 2.7.4.9
   ATP + DTMP ⇌ ADP + DTDP  (cytosol)
   Genes: WP_018086049.1

81. Nucleoside-diphosphate kinase (ATP:dTDP), EC 2.7.4.6
   ATP + DTDP ⇌ ADP + DTTP  (cytosol)
   Genes: WP_018085220.1

82. Nucleoside triphosphate pyrophosphorylase (dttp), EC 3.6.1.19
   DTTP + H2O → DTMP + H+ + Diphosphate  (cytosol)
   Genes: WP_018085206.1

83. 5'-nucleotidase (dTMP), EC 3.1.3.89
   DTMP + H2O → Phosphate + Thymidine  (cytosol)
   Genes: WP_018084996.1 or WP_018086294.1

Subsystem: Nucleotide Salvage Pathway